Glycine, serine and threonine metabolism - Corynebacterium uterequi
KEGG pathway cut00260
Organism: Corynebacterium uterequi (Prokaryotes > Bacteria > Actinomycetota > Corynebacterium)
Genes are placed on KEGG's reference pathway by orthology. The organism may not use every step.
Class: Metabolism > Amino acid metabolism

Serine is derived from 3-phospho-D-glycerate, an intermediate of glycolysis, and glycine is derived from serine. Threonine is an essential amino acid, which animals cannot synthesize. In bacteria and plants, threonine is derived from aspartate.

Threonine biosynthesis, aspartate => homoserine => threonine (module M00018, complete in this genome):
(1) L-Aspartate => 4-Phospho-L-aspartate. ATP + L-Aspartate <=> ADP + 4-Phospho-L-aspartate (R00480, EC 2.7.2.4). Catalysed by aspartate kinase: lysC (CUTER_00730).
(2) 4-Phospho-L-aspartate => L-Aspartate 4-semialdehyde. L-Aspartate 4-semialdehyde + Orthophosphate + NADP+ <=> 4-Phospho-L-aspartate + NADPH + H+ (R02291, EC 1.2.1.11). Catalysed by aspartate-semialdehyde dehydrogenase: asd (CUTER_00735).
(3) L-Aspartate 4-semialdehyde <=> L-Homoserine. L-Homoserine + NAD+ <=> L-Aspartate 4-semialdehyde + NADH + H+ (R01773, EC 1.1.1.3). Catalysed by homoserine dehydrogenase: hom (CUTER_04330). Alternatively: L-Homoserine + NADP+ <=> L-Aspartate 4-semialdehyde + NADPH + H+ (R01775, EC 1.1.1.3). Catalysed by homoserine dehydrogenase: hom.
(4) L-Homoserine => O-Phospho-L-homoserine. ATP + L-Homoserine <=> ADP + O-Phospho-L-homoserine (R01771, EC 2.7.1.39). Catalysed by homoserine kinase: thrB (CUTER_04335).
(5) O-Phospho-L-homoserine => L-Threonine. O-Phospho-L-homoserine + H2O <=> L-Threonine + Orthophosphate (R01466, EC 4.2.3.1). Catalysed by threonine synthase: thrC (CUTER_07730).

Serine biosynthesis, glycerate-3P => serine (module M00020, complete in this genome):
(1) 3-Phospho-D-glycerate <=> 3-Phosphonooxypyruvate. 3-Phospho-D-glycerate + NAD+ <=> 3-Phosphonooxypyruvate + NADH + H+ (R01513, EC 1.1.1.95). Catalysed by D-3-phosphoglycerate dehydrogenase / 2-oxoglutarate reductase: serA (CUTER_04745).
(2) 3-Phosphonooxypyruvate <=> O-Phospho-L-serine. O-Phospho-L-serine + 2-Oxoglutarate <=> 3-Phosphonooxypyruvate + L-Glutamate (R04173, EC 2.6.1.52). Catalysed by phosphoserine aminotransferase: serC (CUTER_03215).
(3) O-Phospho-L-serine => L-Serine. O-Phospho-L-serine + H2O <=> L-Serine + Orthophosphate (R00582, EC 3.1.3.3). Catalysed by phosphoserine phosphatase: serB (CUTER_08900).

Glycine cleavage system (module M00621, complete in this genome):
(1) Glycine + Lipoylprotein <=> [Protein]-S8-aminomethyldihydrolipoyllysine + CO2 (R03425, EC 1.4.4.2). Catalysed by glycine cleavage system P protein (glycine dehydrogenase): gcvP (CUTER_07580).
(2) [Protein]-S8-aminomethyldihydrolipoyllysine + Tetrahydrofolate <=> Dihydrolipoylprotein + 5,10-Methylenetetrahydrofolate + Ammonia (R04125, EC 2.1.2.10). Catalysed by glycine cleavage system T protein (aminomethyltransferase): gcvT (CUTER_07585).
(3) Dihydrolipoylprotein => Lipoylprotein. Dihydrolipoylprotein + NAD+ <=> Lipoylprotein + NADH + H+ (R03815, EC 1.8.1.4). Catalysed by dihydrolipoyl dehydrogenase: lpd (CUTER_01105).
(4) From the substrate of step 2: Glycine + Tetrahydrofolate => Ammonia + 5,10-Methylenetetrahydrofolate. Glycine + Tetrahydrofolate + NAD+ <=> 5,10-Methylenetetrahydrofolate + Ammonia + CO2 + NADH + H+ (R01221, EC 1.4.1.27). Catalysed by glycine cleavage system P protein (glycine dehydrogenase): gcvP; dihydrolipoyl dehydrogenase: lpd; glycine cleavage system T protein (aminomethyltransferase): gcvT; glycine cleavage system H protein: gcvH (CUTER_07590).

Further reactions:
  Glycine <=> L-Serine. 5,10-Methylenetetrahydrofolate + Glycine + H2O <=> Tetrahydrofolate + L-Serine (R00945, EC 2.1.2.1). Catalysed by glycine hydroxymethyltransferase: glyA (CUTER_03845).
  L-Serine => Pyruvate. L-Serine <=> Pyruvate + Ammonia (R00220, EC 4.3.1.17, 4.3.1.19). Catalysed by L-serine dehydratase: sdaA (CUTER_06150); threonine dehydratase: ilvA (CUTER_07225).
  L-Threonine => 2-Oxobutanoate. L-Threonine <=> 2-Oxobutanoate + Ammonia (R00996, EC 4.3.1.19). Catalysed by threonine dehydratase: ilvA.
  L-Serine => L-Tryptophan. L-Serine + Indoleglycerol phosphate <=> L-Tryptophan + D-Glyceraldehyde 3-phosphate + H2O (R02722, EC 4.2.1.20). Catalysed by tryptophan synthase alpha chain: trpA (CUTER_11055); tryptophan synthase beta chain: trpB (CUTER_11050).
  D-Glycerate => 2-Phospho-D-glycerate. D-Glycerate + ATP <=> 2-Phospho-D-glycerate + ADP (R08572, EC 2.7.1.165). Catalysed by glycerate 2-kinase: CUTER_07075.
  2-Phospho-D-glycerate <=> 3-Phospho-D-glycerate (R01518, EC 5.4.2.11). Catalysed by 2,3-bisphosphoglycerate-dependent phosphoglycerate mutase: gpmA (CUTER_01185).

Modules complete in this genome:
  Serine biosynthesis, glycerate-3P => serine (M00020)
  Threonine biosynthesis, aspartate => homoserine => threonine (M00018)
  Glycine cleavage system (M00621)
